L-proline biosynthesis in Jeotgalibaca porci

Class: Amino-acid biosynthesis. Proteins placed by automatic annotation (unreviewed entries).

Sub-pathway: L-glutamate 5-semialdehyde from L-glutamate
Step 1 of 2: glutamate 5-kinase (EC 2.7.2.11). Genes: proB (G7058_06805, A0A6G7WHN5)
  L-glutamate + ATP = L-glutamyl 5-phosphate + ADP [RHEA:14877]
Step 2 of 2: glutamate-5-semialdehyde dehydrogenase (EC 1.2.1.41). Genes: proA (G7058_06800, A0A6G7WKF2)
  L-glutamate 5-semialdehyde + phosphate + NADP(+) = L-glutamyl 5-phosphate + NADPH + H(+) [RHEA:19541]

Sub-pathway: L-proline from L-glutamate 5-semialdehyde
Step 1 of 1: pyrroline-5-carboxylate reductase (EC 1.5.1.2). Genes: proC (G7058_03360, A0A6G7WFX7)
  L-proline + NAD(+) = (S)-1-pyrroline-5-carboxylate + NADH + 2 H(+) [RHEA:14105]
  L-proline + NADP(+) = (S)-1-pyrroline-5-carboxylate + NADPH + 2 H(+) [RHEA:14109]
